Organism: Haliscomenobacter hydrossis DSM 1100, genome GCF_000212735.1 (Bacteroidota); 6 of 8 orthologous groups of one pathway present.

- CysN, Sulfate adenylyltransferase large subunit (COG2895; EC 2.7.7.4): HALHY_RS14920 (WP_013765373.1, 418 aa)
  sulfate + ATP + H(+) = adenosine 5'-phosphosulfate + diphosphate
- CysC, Adenylylsulfate kinase (COG0529; EC 2.7.1.25): HALHY_RS14930 (WP_013765375.1, 199 aa)
  adenosine 5'-phosphosulfate + ATP = 3'-phosphoadenylyl sulfate + ADP + H(+)
- CysH, Phosphoadenylyl sulfate (PAPS) reductase (COG0175; EC 1.8.4.8): HALHY_RS09125 (WP_013764255.1, 234 aa), HALHY_RS14925 (WP_013765374.1, 302 aa), HALHY_RS19825 (WP_013766333.1, 436 aa), HALHY_RS29455 (WP_013768238.1, 243 aa)
  [thioredoxin]-disulfide + sulfite + adenosine 3',5'-bisphosphate + 2 H(+) = [thioredoxin]-dithiol + 3'-phosphoadenylyl sulfate
- CysI, Sulfite reductase beta subunit (hemoprotein) (COG0155; EC 1.8.1.2): HALHY_RS23075 (WP_013766975.1, 484 aa), HALHY_RS29440 (WP_013768235.1, 718 aa)
  hydrogen sulfide + 3 NADP(+) + 3 H2O = sulfite + 3 NADPH + 4 H(+)
- CysE, Serine acetyltransferase (COG1045; EC 2.3.1.30): HALHY_RS12180 (WP_013764846.1, 270 aa), HALHY_RS13875 (WP_013765176.1, 188 aa)
  L-serine + acetyl-CoA = O-acetyl-L-serine + CoA
- CysK, Cysteine synthase (COG0031; EC 2.5.1.47): HALHY_RS08080 (WP_013764052.1, 393 aa), HALHY_RS12175 (WP_013764845.1, 294 aa), HALHY_RS31665 (WP_013768660.1, 452 aa)
  O-acetyl-L-serine + hydrogen sulfide = L-cysteine + acetate
Not found in this genome: MET3 (COG2046), CysJ (COG0369)

Pathway or system: Cysteine biosynthesis.
